AMP biosynthesis via salvage pathway in Mycobacterium haemophilum

Class: Purine metabolism. Proteins placed by automatic annotation (unreviewed entries).

Sub-pathway: AMP from ADP
Step 1 of 1: adenylate kinase (EC 2.7.4.3). Genes: adk (ABH38_14935, A0A0I9YLQ8)
  AMP + ATP = 2 ADP [RHEA:12973]

Sub-pathway: AMP from adenine
Step 1 of 1: adenine phosphoribosyltransferase (EC 2.4.2.7). Genes: apt (ABH38_16225, A0A0I9UYW6)
  AMP + diphosphate = 5-phospho-alpha-D-ribose 1-diphosphate + adenine [RHEA:16609]
